Pathway: Arginine and proline metabolism - Pseudomonas lijiangensis
KEGG pathway plij00330
Organism: Pseudomonas lijiangensis (Prokaryotes > Bacteria > other Gammaproteobacteria > Pseudomonas)
The steps and any description are KEGG's general ones. This genome's genes are matched to them by orthology.
Class: Metabolism > Amino acid metabolism

Arginine succinyltransferase pathway, arginine => glutamate (module M00879, complete in this genome):
1) L-Arginine => N2-Succinyl-L-arginine. Succinyl-CoA + L-Arginine <=> CoA + N2-Succinyl-L-arginine (R00832, EC 2.3.1.109). Catalysed by arginine N-succinyltransferase: aruF (KQP88_06595), astA (KQP88_06600).
2) N2-Succinyl-L-arginine => N2-Succinyl-L-ornithine. N2-Succinyl-L-arginine + 2 H2O <=> N2-Succinyl-L-ornithine + CO2 + 2 Ammonia (R04189, EC 3.5.3.23). Catalysed by succinylarginine dihydrolase: astB (KQP88_06610).
3) N2-Succinyl-L-ornithine => N-Succinyl-L-glutamate 5-semialdehyde. N2-Succinyl-L-ornithine + 2-Oxoglutarate <=> N-Succinyl-L-glutamate 5-semialdehyde + L-Glutamate (R04217, EC 2.6.1.81). Catalysed by succinylornithine aminotransferase: KQP88_06590.
4) N-Succinyl-L-glutamate 5-semialdehyde => N-Succinyl-L-glutamate. N-Succinyl-L-glutamate 5-semialdehyde + NAD+ + H2O <=> N-Succinyl-L-glutamate + NADH + H+ (R05049, EC 1.2.1.71). Catalysed by succinylglutamic semialdehyde dehydrogenase: astD (KQP88_06605).
5) N-Succinyl-L-glutamate => L-Glutamate. N-Succinyl-L-glutamate + H2O <=> L-Glutamate + Succinate (R00411, EC 3.5.1.96). Catalysed by succinylglutamate desuccinylase: astE (KQP88_06620).

Proline biosynthesis, glutamate => proline (module M00015, complete in this genome):
1) L-Glutamate => L-Glutamyl 5-phosphate. ATP + L-Glutamate <=> ADP + L-Glutamyl 5-phosphate (R00239, EC 2.7.2.11). Catalysed by glutamate 5-kinase: proB (KQP88_20745).
2) L-Glutamyl 5-phosphate => L-Glutamate 5-semialdehyde. L-Glutamate 5-semialdehyde + Orthophosphate + NADP+ <=> L-Glutamyl 5-phosphate + NADPH + H+ (R03313, EC 1.2.1.41). Catalysed by glutamate-5-semialdehyde dehydrogenase: KQP88_21300.
3) L-Glutamate 5-semialdehyde <=> (S)-1-Pyrroline-5-carboxylate. L-Glutamate 5-semialdehyde <=> (S)-1-Pyrroline-5-carboxylate + H2O (R03314). Non-enzymatic.
4) (S)-1-Pyrroline-5-carboxylate <=> L-Proline. L-Proline + NADP+ <=> (S)-1-Pyrroline-5-carboxylate + NADPH + H+ (R01251, EC 1.5.1.2). Catalysed by pyrroline-5-carboxylate reductase: KQP88_23135.

Proline degradation, proline => glutamate (module M00970, complete in this genome):
1) L-Proline => (S)-1-Pyrroline-5-carboxylate. L-Proline + Quinone <=> (S)-1-Pyrroline-5-carboxylate + Hydroquinone (R01253, EC 1.5.5.2). Catalysed by RHH-type transcriptional regulator, proline utilization regulon repressor / proline dehydrogenase / delta 1-pyrroline-5-carboxylate dehydrogenase: putA (KQP88_02095).
2) (S)-1-Pyrroline-5-carboxylate <=> L-Glutamate 5-semialdehyde. L-Glutamate 5-semialdehyde <=> (S)-1-Pyrroline-5-carboxylate + H2O (R03314). Non-enzymatic.
3) L-Glutamate 5-semialdehyde => L-Glutamate. L-Glutamate 5-semialdehyde + NADP+ + H2O <=> L-Glutamate + NADPH + H+ (R13148, EC 1.2.1.88). Catalysed by RHH-type transcriptional regulator, proline utilization regulon repressor / proline dehydrogenase / delta 1-pyrroline-5-carboxylate dehydrogenase: putA.

Polyamine biosynthesis, arginine => agmatine => putrescine => spermidine (module M00133, partly present):
1) L-Arginine => Agmatine. L-Arginine <=> Agmatine + CO2 (R00566, EC 4.1.1.19). Catalysed by arginine decarboxylase: speA (KQP88_22320).
2) Agmatine => Putrescine. Reaction R01157. No gene is listed for this step.
3) New starting compound: S-Adenosyl-L-methionine => S-Adenosylmethioninamine. S-Adenosyl-L-methionine + H+ <=> S-Adenosylmethioninamine + CO2 (R00178, EC 4.1.1.50). Catalysed by S-adenosylmethionine decarboxylase: speD (KQP88_22045).
4) S-Adenosylmethioninamine + Putrescine => Spermidine. S-Adenosylmethioninamine + Putrescine <=> 5'-Methylthioadenosine + Spermidine (R01920, EC 2.5.1.16). Catalysed by spermidine synthase: speE (KQP88_08185).

GABA biosynthesis, eukaryotes, putrescine => GABA (module M00135, partly present):
1) Putrescine => N-Acetylputrescine. Reaction R01156. No gene is listed for this step.
2) N-Acetylputrescine => N4-Acetylaminobutanal. N-Acetylputrescine + H2O + Oxygen <=> N4-Acetylaminobutanal + Ammonia + Hydrogen peroxide (R04025, EC 1.4.3.4). Catalysed by monoamine oxidase: KQP88_17070, KQP88_22895.
3) N4-Acetylaminobutanal => 4-Acetamidobutanoate. N4-Acetylaminobutanal + NAD+ + H2O <=> 4-Acetamidobutanoate + NADH + H+ (R05050, EC 1.2.1.3). Catalysed by aldehyde dehydrogenase (NAD+): KQP88_23865, KQP88_06810.
4) 4-Acetamidobutanoate => 4-Aminobutanoate. Reaction R01987. No gene is listed for this step.

Further reactions:
* gamma-L-Glutamylputrescine => gamma-Glutamyl-gamma-aminobutyraldehyde. gamma-L-Glutamylputrescine + H2O + Oxygen <=> gamma-Glutamyl-gamma-aminobutyraldehyde + Ammonia + Hydrogen peroxide (R07415, EC 1.4.3.-). Catalysed by gamma-glutamylputrescine oxidase: KQP88_10580, KQP88_00800.
* (S)-1-Pyrroline-5-carboxylate <=> L-Proline. L-Proline + NAD+ <=> (S)-1-Pyrroline-5-carboxylate + NADH + H+ (R01248, EC 1.5.1.2). Catalysed by pyrroline-5-carboxylate reductase: KQP88_23135.
* L-Ornithine => Putrescine. L-Ornithine <=> Putrescine + CO2 (R00670, EC 4.1.1.17). Catalysed by ornithine decarboxylase: KQP88_03415.
* 4-Guanidinobutanamide => 4-Guanidinobutanoate. 4-Guanidinobutanamide + H2O <=> 4-Guanidinobutanoate + Ammonia (R03180, EC 3.5.1.4). Catalysed by amidase: KQP88_09600.
* 4-Guanidinobutanoate <=> 4-Aminobutanoate. 4-Guanidinobutanoate + H2O <=> 4-Aminobutanoate + Urea (R01990, EC 3.5.3.7). Catalysed by guanidinobutyrase: speB (KQP88_18200).
* 4-Guanidinobutanal => 4-Guanidinobutanoate. 4-Guanidinobutanal + NAD+ + H2O <=> 4-Guanidinobutanoate + NADH + H+ (R03177, EC 1.2.1.54). Catalysed by 4-guanidinobutyraldehyde dehydrogenase / NAD-dependent aldehyde dehydrogenase: KQP88_00775.
* Agmatine => N-Carbamoylputrescine. Agmatine + H2O <=> N-Carbamoylputrescine + Ammonia (R01416, EC 3.5.3.12). Catalysed by agmatine deiminase: aguA (KQP88_24240).
* N-Carbamoylputrescine => Putrescine. N-Carbamoylputrescine + H2O <=> Putrescine + CO2 + Ammonia (R01152, EC 3.5.1.53). Catalysed by N-carbamoylputrescine amidase: aguB (KQP88_24245).
* 4-Aminobutyraldehyde => 4-Aminobutanoate. 4-Aminobutyraldehyde + NADP+ + H2O <=> 4-Aminobutanoate + NADPH + H+ (R01986, EC 1.2.1.3). Catalysed by aldehyde dehydrogenase (NAD+): KQP88_23865, KQP88_06810.
* 4-Aminobutyraldehyde => 4-Aminobutanoate. 4-Aminobutyraldehyde + NAD+ + H2O <=> 4-Aminobutanoate + NADH + H+ (R02549, EC 1.2.1.3, 1.2.1.-). Catalysed by aldehyde dehydrogenase (NAD+): KQP88_23865, KQP88_06810; 4-guanidinobutyraldehyde dehydrogenase / NAD-dependent aldehyde dehydrogenase: KQP88_00775.
* Putrescine => 4-Aminobutyraldehyde. Putrescine + Pyruvate <=> 4-Aminobutyraldehyde + L-Alanine (R08714, EC 2.6.1.113). Catalysed by putrescine---pyruvate transaminase: KQP88_23675.
* Creatinine => N-Methylhydantoin. Creatinine + H2O <=> N-Methylhydantoin + Ammonia (R02922, EC 3.5.4.21). Catalysed by cytosine/creatinine deaminase: KQP88_18335.
* L-Glutamate 5-semialdehyde => L-Glutamate. L-Glutamate 5-semialdehyde + NAD+ + H2O <=> L-Glutamate + NADH + H+ (R00245, EC 1.2.1.88). Catalysed by RHH-type transcriptional regulator, proline utilization regulon repressor / proline dehydrogenase / delta 1-pyrroline-5-carboxylate dehydrogenase: putA.
* (S)-1-Pyrroline-5-carboxylate => L-Glutamate. (S)-1-Pyrroline-5-carboxylate + NAD+ + 2 H2O <=> L-Glutamate + NADH + H+ (R00707, EC 1.2.1.88). Catalysed by RHH-type transcriptional regulator, proline utilization regulon repressor / proline dehydrogenase / delta 1-pyrroline-5-carboxylate dehydrogenase: putA.
* L-1-Pyrroline-3-hydroxy-5-carboxylate => Hydroxyproline. Hydroxyproline + NAD+ <=> L-1-Pyrroline-3-hydroxy-5-carboxylate + NADH + H+ (R03291, EC 1.5.1.2). Catalysed by pyrroline-5-carboxylate reductase: KQP88_23135.
* L-1-Pyrroline-3-hydroxy-5-carboxylate => Hydroxyproline. Hydroxyproline + NADP+ <=> L-1-Pyrroline-3-hydroxy-5-carboxylate + NADPH + H+ (R03293, EC 1.5.1.2). Catalysed by pyrroline-5-carboxylate reductase: KQP88_23135.
* L-4-Hydroxyglutamate semialdehyde => L-erythro-4-Hydroxyglutamate. L-erythro-4-Hydroxyglutamate + NADH + H+ <=> L-4-Hydroxyglutamate semialdehyde + NAD+ + H2O (R05051, EC 1.2.1.88). Catalysed by RHH-type transcriptional regulator, proline utilization regulon repressor / proline dehydrogenase / delta 1-pyrroline-5-carboxylate dehydrogenase: putA.
* L-erythro-4-Hydroxyglutamate => (4R)-4-Hydroxy-2-oxoglutarate. L-erythro-4-Hydroxyglutamate + 2-Oxoglutarate <=> (4R)-4-Hydroxy-2-oxoglutarate + L-Glutamate (R05052, EC 2.6.1.1). Catalysed by aspartate aminotransferase: KQP88_11635, KQP88_13645.
* L-1-Pyrroline-3-hydroxy-5-carboxylate => L-erythro-4-Hydroxyglutamate. L-1-Pyrroline-3-hydroxy-5-carboxylate + NAD+ + 2 H2O <=> L-erythro-4-Hydroxyglutamate + NADH + H+ (R04444, EC 1.2.1.88). Catalysed by RHH-type transcriptional regulator, proline utilization regulon repressor / proline dehydrogenase / delta 1-pyrroline-5-carboxylate dehydrogenase: putA.
* L-1-Pyrroline-3-hydroxy-5-carboxylate => L-erythro-4-Hydroxyglutamate. L-1-Pyrroline-3-hydroxy-5-carboxylate + NADP+ + 2 H2O <=> L-erythro-4-Hydroxyglutamate + NADPH + H+ (R04445, EC 1.2.1.88). Catalysed by RHH-type transcriptional regulator, proline utilization regulon repressor / proline dehydrogenase / delta 1-pyrroline-5-carboxylate dehydrogenase: putA.
* Peptide => L-Proline. Peptide + H2O <=> L-Proline + Peptide (R00135, EC 3.4.11.5). Catalysed by proline iminopeptidase: pip (KQP88_23405).

Modules complete in this genome:
* Proline biosynthesis, glutamate => proline (M00015)
* Arginine succinyltransferase pathway, arginine => glutamate (M00879)
* Proline degradation, proline => glutamate (M00970)
